Cytokinins-O-glucoside biosynthesis

Organism: Galdieria sulphuraria
Source: Plant Reactome R-GSU-1119473; GO: cytokinin biosynthetic process (GO:0009691)

Inferred computationally, by protein orthology, from the curated rice pathway; names of forms and residue numbers follow that pathway's proteins.

Part of: Hormone signaling, transport, and metabolism

Steps (the source gives no order):

Reaction 1: trans-zeatin+UDP-D-glucose->trans-zeatin-O-glucoside+UDP
Reaction: trans-zeatin + UDP-Glc => trans-zeatin-O-glucoside + UDP
Compartment: cytosol
Enzyme or catalyst: Gasu_03710, trans-zeatin O-beta-D-glucosyltransferase activity (EC 2.4.1.203)
Where:
  UDP-Glc = UDP-alpha-D-glucose(2-)

Reaction 2: dihydrozeatin+UDP-D-glucose->dihydrozeatin-O-glucoside+UDP
Reaction: dihydrozeatin + UDP-Glc => dihydrozeatin-O-glucoside + UDP
Compartment: cytosol
Enzyme or catalyst: Gasu_03710, glycosyltransferase activity (EC 2.4)

Reaction 3: cis-zeatin+UDP-D-glucose->cis-zeatin-O-glucoside+UDP
Reaction: cis-zeatin + UDP-Glc => cis-zeatin-O-glucoside + UDP
Compartment: cytosol
Enzyme or catalyst: Gasu_03710, cis-zeatin O-beta-D-glucosyltransferase activity (EC 2.4.1.215)

Reaction 4: dihydrozeatin-9-N-glucoside+UDP-D-glucose->dihydrozeatin-9-N-glucoside-O-glucoside+UDP
Reaction: dihydrozeatin-9-N-glucoside + UDP-Glc => dihydrozeatin-9-N-glucoside-O-glucoside + UDP
Compartment: cytosol
Enzyme or catalyst: Gasu_03710, glycosyltransferase activity (EC 2.4)
Where:
  dihydrozeatin-9-N-glucoside = 9-(alpha-D-glucosyl)dihydrozeatin

Members (1): Gasu_03710